# O-Antigen repeat unit biosynthesis - Propionibacterium australiense
KEGG pathway paus00542
Organism: Propionibacterium australiense (Prokaryotes > Bacteria > Actinomycetota > Propionibacterium)
Derived from the reference map by orthology, which does not show that the pathway is active here.
Class: Metabolism > Glycan biosynthesis and metabolism

[Genes]
* wecA (NCTC13651_01180): UDP-GlcNAc:undecaprenyl-phosphate/decaprenyl-phosphate GlcNAc-1-phosphate transferase [K02851; EC 2.7.8.33, 2.7.8.35]
